MapMan bin: Vesicle trafficking > endocytic trafficking > ESCRT-mediated sorting > ESCRT-III complex > associated component VPS46/CHMP1
Species: Oryza alta
Database: MapMan bin assignment (PLAZA 5.0)
Identifier: 22.4.1.3.5
Parent bin: Vesicle trafficking > endocytic trafficking > ESCRT-mediated sorting > ESCRT-III complex

Genes assigned to this bin (1):
- GWHGAZTO039791
